Organism: Lupinus albus
Source: MapMan bin assignment (PLAZA 5.0)

Abscisic acid (71):
Lalb_Chr00c02g0404101, Lalb_Chr01g0005041, Lalb_Chr01g0008141, Lalb_Chr01g0008201, Lalb_Chr01g0015821, Lalb_Chr02g0145691, Lalb_Chr03g0028441, Lalb_Chr04g0249801, Lalb_Chr04g0256341, Lalb_Chr04g0263951, Lalb_Chr04g0264171, Lalb_Chr05g0215161, Lalb_Chr05g0216101, Lalb_Chr05g0219181, Lalb_Chr05g0221651, Lalb_Chr05g0229211, Lalb_Chr05g0230201, Lalb_Chr07g0180981, Lalb_Chr07g0187641, Lalb_Chr07g0191111, Lalb_Chr08g0232431, Lalb_Chr08g0244931, Lalb_Chr09g0320081, Lalb_Chr09g0325021, Lalb_Chr09g0325691,
Lalb_Chr09g0330411, Lalb_Chr10g0096021, Lalb_Chr10g0097961, Lalb_Chr10g0100411, Lalb_Chr11g0063241, Lalb_Chr11g0066631, Lalb_Chr11g0074461, Lalb_Chr11g0075081, Lalb_Chr13g0303411, Lalb_Chr14g0362001, Lalb_Chr14g0368661, Lalb_Chr14g0370581, Lalb_Chr14g0375511, Lalb_Chr15g0084651, Lalb_Chr16g0376381, Lalb_Chr16g0378561, Lalb_Chr16g0380411, Lalb_Chr16g0384731, Lalb_Chr16g0385111, Lalb_Chr17g0335881, Lalb_Chr17g0338571, Lalb_Chr17g0340301, Lalb_Chr17g0340311, Lalb_Chr17g0340321, Lalb_Chr17g0340351,
Lalb_Chr17g0342501, Lalb_Chr17g0346911, Lalb_Chr17g0347421, Lalb_Chr18g0053391, Lalb_Chr19g0136231, Lalb_Chr20g0108901, Lalb_Chr20g0110491, Lalb_Chr21g0308671, Lalb_Chr21g0313301, Lalb_Chr21g0317811, Lalb_Chr22g0353541, Lalb_Chr22g0355121, Lalb_Chr24g0393361, Lalb_Chr24g0393661, Lalb_Chr24g0393731, Lalb_Chr24g0394051, Lalb_Chr24g0398201, Lalb_Chr24g0399641, Lalb_Chr25g0285361, Lalb_Chr25g0285611, Lalb_Chr25g0287111

Signalling peptides (317):
Lalb_Chr01g0003531 Lalb_Chr01g0003901 Lalb_Chr01g0005231 Lalb_Chr01g0005951 Lalb_Chr01g0006441 Lalb_Chr01g0006471 Lalb_Chr01g0006711 Lalb_Chr01g0006721 Lalb_Chr01g0007131 Lalb_Chr01g0007961 Lalb_Chr01g0007981 Lalb_Chr01g0015861 Lalb_Chr01g0016671 Lalb_Chr01g0016681 Lalb_Chr01g0017001 Lalb_Chr01g0018721 Lalb_Chr01g0022391 Lalb_Chr01g0023781 Lalb_Chr02g0140951 Lalb_Chr02g0140971 Lalb_Chr02g0141221 Lalb_Chr02g0141611 Lalb_Chr02g0141861 Lalb_Chr02g0145181 Lalb_Chr02g0145301
Lalb_Chr02g0145981 Lalb_Chr02g0148131 Lalb_Chr02g0148901 Lalb_Chr02g0151761 Lalb_Chr02g0151861 Lalb_Chr02g0152101 Lalb_Chr02g0155181 Lalb_Chr02g0156431 Lalb_Chr02g0159351 Lalb_Chr03g0026501 Lalb_Chr03g0029411 Lalb_Chr03g0029421 Lalb_Chr03g0029651 Lalb_Chr03g0031051 Lalb_Chr03g0031061 Lalb_Chr03g0032901 Lalb_Chr03g0032921 Lalb_Chr03g0034461 Lalb_Chr03g0034791 Lalb_Chr03g0035181 Lalb_Chr03g0036191 Lalb_Chr03g0039781 Lalb_Chr03g0041181 Lalb_Chr03g0041841 Lalb_Chr03g0041971
Lalb_Chr03g0042631 Lalb_Chr03g0043801 Lalb_Chr04g0247741 Lalb_Chr04g0248291 Lalb_Chr04g0249881 Lalb_Chr04g0251121 Lalb_Chr04g0251801 Lalb_Chr04g0254011 Lalb_Chr04g0255041 Lalb_Chr04g0255371 Lalb_Chr04g0255531 Lalb_Chr04g0255761 Lalb_Chr04g0255771 Lalb_Chr04g0260681 Lalb_Chr04g0262221 Lalb_Chr04g0262391 Lalb_Chr04g0263751 Lalb_Chr05g0212131 Lalb_Chr05g0213221 Lalb_Chr05g0213231 Lalb_Chr05g0213241 Lalb_Chr05g0213851 Lalb_Chr05g0213871 Lalb_Chr05g0213901 Lalb_Chr05g0215191
Lalb_Chr05g0217401 Lalb_Chr05g0217471 Lalb_Chr05g0218731 Lalb_Chr05g0219611 Lalb_Chr05g0220081 Lalb_Chr05g0220471 Lalb_Chr05g0224961 Lalb_Chr05g0226151 Lalb_Chr05g0226161 Lalb_Chr05g0226171 Lalb_Chr05g0226631 Lalb_Chr05g0226641 Lalb_Chr05g0226651 Lalb_Chr05g0228091 Lalb_Chr05g0228101 Lalb_Chr05g0228121 Lalb_Chr06g0161291 Lalb_Chr06g0161521 Lalb_Chr06g0162061 Lalb_Chr06g0164351 Lalb_Chr06g0164991 Lalb_Chr06g0165441 Lalb_Chr06g0165451 Lalb_Chr06g0166071 Lalb_Chr06g0167711
Lalb_Chr06g0170221 Lalb_Chr06g0174891 Lalb_Chr06g0175321 Lalb_Chr06g0176431 Lalb_Chr06g0176581 Lalb_Chr07g0177191 Lalb_Chr07g0177711 Lalb_Chr07g0178581 Lalb_Chr07g0179021 Lalb_Chr07g0179441 Lalb_Chr07g0180791 Lalb_Chr07g0182851 Lalb_Chr07g0184691 Lalb_Chr07g0185261 Lalb_Chr07g0188161 Lalb_Chr07g0188171 Lalb_Chr08g0230471 Lalb_Chr08g0233621 Lalb_Chr08g0234921 Lalb_Chr08g0234931 Lalb_Chr08g0235731 Lalb_Chr08g0237361 Lalb_Chr08g0238521 Lalb_Chr08g0238701 Lalb_Chr08g0238711
Lalb_Chr08g0239061 Lalb_Chr08g0240721 Lalb_Chr08g0242781 Lalb_Chr08g0242791 Lalb_Chr08g0242841 Lalb_Chr08g0245221 Lalb_Chr08g0245411 Lalb_Chr08g0245501 Lalb_Chr09g0323081 Lalb_Chr09g0323221 Lalb_Chr09g0323711 Lalb_Chr09g0323781 Lalb_Chr09g0325071 Lalb_Chr09g0326631 Lalb_Chr09g0327681 Lalb_Chr09g0327981 Lalb_Chr09g0327991 Lalb_Chr09g0328641 Lalb_Chr09g0329361 Lalb_Chr09g0333711 Lalb_Chr09g0333721 Lalb_Chr09g0333971 Lalb_Chr09g0335201 Lalb_Chr10g0092801 Lalb_Chr10g0098651
Lalb_Chr10g0099021 Lalb_Chr10g0099171 Lalb_Chr10g0099661 Lalb_Chr10g0099751 Lalb_Chr10g0100011 Lalb_Chr10g0101041 Lalb_Chr10g0103751 Lalb_Chr10g0104391 Lalb_Chr10g0104651 Lalb_Chr10g0105701 Lalb_Chr10g0106131 Lalb_Chr11g0062531 Lalb_Chr11g0062761 Lalb_Chr11g0062791 Lalb_Chr11g0062841 Lalb_Chr11g0062971 Lalb_Chr11g0064631 Lalb_Chr11g0064721 Lalb_Chr11g0064731 Lalb_Chr11g0069381 Lalb_Chr11g0072441 Lalb_Chr11g0073001 Lalb_Chr11g0073031 Lalb_Chr12g0195981 Lalb_Chr12g0196041
Lalb_Chr12g0196571 Lalb_Chr12g0197991 Lalb_Chr12g0199741 Lalb_Chr12g0200881 Lalb_Chr12g0201421 Lalb_Chr12g0203271 Lalb_Chr12g0203401 Lalb_Chr12g0203411 Lalb_Chr12g0203921 Lalb_Chr12g0208001 Lalb_Chr12g0209851 Lalb_Chr12g0209861 Lalb_Chr13g0294761 Lalb_Chr13g0296521 Lalb_Chr13g0297951 Lalb_Chr13g0299771 Lalb_Chr13g0301271 Lalb_Chr13g0301791 Lalb_Chr13g0302131 Lalb_Chr13g0302171 Lalb_Chr13g0302361 Lalb_Chr13g0303081 Lalb_Chr13g0303591 Lalb_Chr13g0304071 Lalb_Chr13g0304221
Lalb_Chr13g0304291 Lalb_Chr14g0365681 Lalb_Chr14g0366451 Lalb_Chr14g0367031 Lalb_Chr14g0367331 Lalb_Chr14g0367341 Lalb_Chr14g0367351 Lalb_Chr14g0368411 Lalb_Chr14g0368851 Lalb_Chr14g0369881 Lalb_Chr14g0369891 Lalb_Chr14g0372741 Lalb_Chr14g0373831 Lalb_Chr14g0374201 Lalb_Chr14g0374931 Lalb_Chr15g0076021 Lalb_Chr15g0079321 Lalb_Chr15g0079781 Lalb_Chr15g0079961 Lalb_Chr15g0081481 Lalb_Chr15g0082371 Lalb_Chr15g0083681 Lalb_Chr15g0084661 Lalb_Chr15g0089761 Lalb_Chr16g0378251
Lalb_Chr16g0378261 Lalb_Chr16g0378431 Lalb_Chr16g0378441 Lalb_Chr16g0379051 Lalb_Chr16g0379641 Lalb_Chr16g0380461 Lalb_Chr16g0382641 Lalb_Chr16g0383861 Lalb_Chr16g0384051 Lalb_Chr16g0385091 Lalb_Chr16g0385881 Lalb_Chr16g0388291 Lalb_Chr16g0388911 Lalb_Chr17g0335581 Lalb_Chr17g0336511 Lalb_Chr17g0341081 Lalb_Chr17g0341471 Lalb_Chr17g0341561 Lalb_Chr17g0341821 Lalb_Chr17g0341881 Lalb_Chr17g0342121 Lalb_Chr17g0345571 Lalb_Chr17g0346301 Lalb_Chr17g0348611 Lalb_Chr18g0044821
Lalb_Chr18g0047141 Lalb_Chr18g0048621 Lalb_Chr18g0050171 Lalb_Chr18g0051961 Lalb_Chr18g0053201 Lalb_Chr18g0054321 Lalb_Chr18g0059211 Lalb_Chr18g0059541 Lalb_Chr18g0060211 Lalb_Chr19g0123981 Lalb_Chr19g0132291 Lalb_Chr19g0133921 Lalb_Chr19g0135281 Lalb_Chr19g0137921 Lalb_Chr19g0140251 Lalb_Chr19g0140451 Lalb_Chr20g0109571 Lalb_Chr20g0109971 Lalb_Chr20g0110271 Lalb_Chr20g0112631 Lalb_Chr20g0115381 Lalb_Chr20g0120081 Lalb_Chr20g0120871 Lalb_Chr20g0121561 Lalb_Chr20g0121781
Lalb_Chr20g0122711 Lalb_Chr21g0305401 Lalb_Chr21g0307451 Lalb_Chr21g0308211 Lalb_Chr21g0308291 Lalb_Chr21g0308311 Lalb_Chr21g0308321 Lalb_Chr21g0311021 Lalb_Chr21g0313371 Lalb_Chr21g0315011 Lalb_Chr21g0318711 Lalb_Chr21g0319141 Lalb_Chr21g0319311 Lalb_Chr22g0350641 Lalb_Chr22g0350861 Lalb_Chr22g0351861 Lalb_Chr22g0354331 Lalb_Chr22g0354781 Lalb_Chr22g0355741 Lalb_Chr22g0356671 Lalb_Chr22g0356681 Lalb_Chr22g0356691 Lalb_Chr22g0356751 Lalb_Chr22g0357621 Lalb_Chr23g0265251
Lalb_Chr23g0267381 Lalb_Chr23g0267451 Lalb_Chr23g0267601 Lalb_Chr23g0269791 Lalb_Chr23g0271861 Lalb_Chr23g0273631 Lalb_Chr24g0393401 Lalb_Chr24g0399921 Lalb_Chr24g0400421 Lalb_Chr25g0280841 Lalb_Chr25g0284831 Lalb_Chr25g0285351 Lalb_Chr25g0286001 Lalb_Chr25g0286011 Lalb_Chr25g0286661 Lalb_Chr25g0289021 Lalb_Chr25g0289221

Auxin (137):
Lalb_Chr01g0023991, Lalb_Chr02g0142431, Lalb_Chr02g0145741, Lalb_Chr02g0147171, Lalb_Chr02g0148851, Lalb_Chr02g0150031, Lalb_Chr02g0150051, Lalb_Chr02g0152901, Lalb_Chr02g0159651, Lalb_Chr03g0028991, Lalb_Chr03g0036831, Lalb_Chr03g0037901, Lalb_Chr04g0258621, Lalb_Chr04g0259701, Lalb_Chr04g0259711, Lalb_Chr04g0260561, Lalb_Chr05g0214891, Lalb_Chr05g0216171, Lalb_Chr05g0219481, Lalb_Chr05g0222851, Lalb_Chr05g0226101, Lalb_Chr05g0229451, Lalb_Chr05g0229461, Lalb_Chr05g0229551, Lalb_Chr05g0229561,
Lalb_Chr05g0229571, Lalb_Chr06g0162661, Lalb_Chr06g0162681, Lalb_Chr06g0167591, Lalb_Chr06g0168081, Lalb_Chr06g0168991, Lalb_Chr06g0169011, Lalb_Chr06g0170881, Lalb_Chr06g0174881, Lalb_Chr07g0179111, Lalb_Chr07g0179121, Lalb_Chr07g0180471, Lalb_Chr07g0181331, Lalb_Chr07g0181541, Lalb_Chr07g0182241, Lalb_Chr07g0182871, Lalb_Chr07g0195481, Lalb_Chr08g0232751, Lalb_Chr08g0239271, Lalb_Chr08g0242681, Lalb_Chr08g0243301, Lalb_Chr09g0323431, Lalb_Chr09g0324781, Lalb_Chr09g0326201, Lalb_Chr09g0327321,
Lalb_Chr10g0095511, Lalb_Chr10g0099361, Lalb_Chr10g0102651, Lalb_Chr10g0107171, Lalb_Chr11g0065141, Lalb_Chr11g0067671, Lalb_Chr11g0068371, Lalb_Chr11g0074091, Lalb_Chr12g0197791, Lalb_Chr12g0198071, Lalb_Chr12g0199691, Lalb_Chr12g0200481, Lalb_Chr12g0201091, Lalb_Chr12g0201791, Lalb_Chr13g0296581, Lalb_Chr13g0299071, Lalb_Chr13g0299311, Lalb_Chr13g0299831, Lalb_Chr13g0300221, Lalb_Chr13g0301661, Lalb_Chr13g0301681, Lalb_Chr14g0361961, Lalb_Chr14g0363901, Lalb_Chr14g0365691, Lalb_Chr14g0370591,
Lalb_Chr14g0371671, Lalb_Chr14g0373011, Lalb_Chr14g0373151, Lalb_Chr14g0373551, Lalb_Chr14g0373561, Lalb_Chr14g0373891, Lalb_Chr14g0373901, Lalb_Chr15g0077541, Lalb_Chr15g0078761, Lalb_Chr15g0078781, Lalb_Chr15g0081771, Lalb_Chr15g0086711, Lalb_Chr16g0380241, Lalb_Chr16g0380291, Lalb_Chr16g0381431, Lalb_Chr16g0383401, Lalb_Chr16g0384961, Lalb_Chr16g0386981, Lalb_Chr17g0338721, Lalb_Chr17g0344371, Lalb_Chr17g0344681, Lalb_Chr18g0046371, Lalb_Chr18g0047471, Lalb_Chr18g0055241, Lalb_Chr18g0059091,
Lalb_Chr19g0123881, Lalb_Chr19g0126691, Lalb_Chr19g0127731, Lalb_Chr19g0128611, Lalb_Chr19g0134631, Lalb_Chr20g0108321, Lalb_Chr20g0108331, Lalb_Chr20g0113381, Lalb_Chr20g0113611, Lalb_Chr20g0121121, Lalb_Chr21g0309861, Lalb_Chr21g0310461, Lalb_Chr21g0310741, Lalb_Chr21g0311961, Lalb_Chr21g0311971, Lalb_Chr21g0316911, Lalb_Chr21g0318281, Lalb_Chr21g0318971, Lalb_Chr22g0350781, Lalb_Chr22g0351161, Lalb_Chr22g0351591, Lalb_Chr22g0352661, Lalb_Chr22g0352811, Lalb_Chr22g0357581, Lalb_Chr22g0361601,
Lalb_Chr23g0269411, Lalb_Chr23g0270761, Lalb_Chr24g0395711, Lalb_Chr24g0395731, Lalb_Chr24g0395981, Lalb_Chr24g0396171, Lalb_Chr24g0397471, Lalb_Chr24g0398181, Lalb_Chr24g0403521, Lalb_Chr25g0284121, Lalb_Chr25g0284131, Lalb_Chr25g0289741

Brassinosteroid (69):
Lalb_Chr01g0003411, Lalb_Chr01g0005171, Lalb_Chr01g0006791, Lalb_Chr01g0016481, Lalb_Chr01g0016621, Lalb_Chr02g0141701, Lalb_Chr02g0143001, Lalb_Chr02g0143011, Lalb_Chr02g0158731, Lalb_Chr03g0026351, Lalb_Chr03g0028451, Lalb_Chr03g0030011, Lalb_Chr04g0246981, Lalb_Chr04g0258391, Lalb_Chr05g0212531, Lalb_Chr05g0212971, Lalb_Chr05g0220611, Lalb_Chr05g0224811, Lalb_Chr06g0161891, Lalb_Chr06g0174841, Lalb_Chr07g0186381, Lalb_Chr07g0187981, Lalb_Chr07g0189481, Lalb_Chr09g0322461, Lalb_Chr09g0322641,
Lalb_Chr10g0097071, Lalb_Chr10g0098951, Lalb_Chr10g0098971, Lalb_Chr10g0098991, Lalb_Chr10g0099011, Lalb_Chr11g0062391, Lalb_Chr11g0068131, Lalb_Chr12g0209281, Lalb_Chr12g0209421, Lalb_Chr13g0296281, Lalb_Chr13g0302071, Lalb_Chr14g0361801, Lalb_Chr14g0367431, Lalb_Chr14g0367551, Lalb_Chr14g0369101, Lalb_Chr14g0372821, Lalb_Chr15g0079861, Lalb_Chr15g0084161, Lalb_Chr15g0090511, Lalb_Chr16g0377101, Lalb_Chr16g0386091, Lalb_Chr16g0389951, Lalb_Chr17g0339771, Lalb_Chr18g0052591, Lalb_Chr18g0054651,
Lalb_Chr18g0060621, Lalb_Chr19g0124781, Lalb_Chr19g0133861, Lalb_Chr19g0136221, Lalb_Chr20g0109101, Lalb_Chr20g0109341, Lalb_Chr21g0305661, Lalb_Chr22g0349491, Lalb_Chr22g0355171, Lalb_Chr22g0355411, Lalb_Chr22g0356881, Lalb_Chr23g0265851, Lalb_Chr23g0266671, Lalb_Chr23g0267021, Lalb_Chr23g0272401, Lalb_Chr24g0399251, Lalb_Chr25g0285691, Lalb_Chr25g0285701, Lalb_Chr25g0285941

Cytokinin (104):
Lalb_Chr01g0000571, Lalb_Chr01g0004381, Lalb_Chr01g0007791, Lalb_Chr01g0012371, Lalb_Chr01g0017191, Lalb_Chr01g0018811, Lalb_Chr02g0142841, Lalb_Chr02g0142971, Lalb_Chr02g0145901, Lalb_Chr02g0148471, Lalb_Chr02g0151881, Lalb_Chr02g0154601, Lalb_Chr02g0156111, Lalb_Chr03g0024201, Lalb_Chr03g0027471, Lalb_Chr03g0032771, Lalb_Chr03g0039141, Lalb_Chr04g0247261, Lalb_Chr04g0253461, Lalb_Chr04g0254701, Lalb_Chr04g0258751, Lalb_Chr05g0215061, Lalb_Chr05g0217281, Lalb_Chr05g0222031, Lalb_Chr06g0163241,
Lalb_Chr06g0167851, Lalb_Chr06g0170281, Lalb_Chr06g0173471, Lalb_Chr06g0173481, Lalb_Chr06g0174631, Lalb_Chr07g0177341, Lalb_Chr07g0180871, Lalb_Chr07g0180881, Lalb_Chr07g0182211, Lalb_Chr07g0182491, Lalb_Chr07g0187061, Lalb_Chr07g0187181, Lalb_Chr08g0230581, Lalb_Chr08g0232211, Lalb_Chr08g0232221, Lalb_Chr08g0233921, Lalb_Chr08g0236131, Lalb_Chr08g0239201, Lalb_Chr08g0242941, Lalb_Chr08g0244351, Lalb_Chr08g0245001, Lalb_Chr09g0324981, Lalb_Chr09g0326551, Lalb_Chr10g0092891, Lalb_Chr10g0092901,
Lalb_Chr10g0093251, Lalb_Chr11g0063161, Lalb_Chr11g0066031, Lalb_Chr11g0070521, Lalb_Chr11g0072761, Lalb_Chr11g0074561, Lalb_Chr11g0074571, Lalb_Chr11g0074581, Lalb_Chr11g0074591, Lalb_Chr11g0075631, Lalb_Chr12g0196231, Lalb_Chr12g0198571, Lalb_Chr12g0201001, Lalb_Chr12g0201321, Lalb_Chr13g0294411, Lalb_Chr13g0294501, Lalb_Chr13g0294521, Lalb_Chr14g0361821, Lalb_Chr14g0366471, Lalb_Chr14g0374581, Lalb_Chr15g0089351, Lalb_Chr16g0380341, Lalb_Chr16g0387371, Lalb_Chr17g0343671, Lalb_Chr18g0055851,
Lalb_Chr18g0058951, Lalb_Chr19g0132401, Lalb_Chr20g0110171, Lalb_Chr20g0110631, Lalb_Chr20g0112701, Lalb_Chr20g0118241, Lalb_Chr20g0118411, Lalb_Chr20g0121051, Lalb_Chr21g0308881, Lalb_Chr21g0309561, Lalb_Chr22g0356241, Lalb_Chr23g0266201, Lalb_Chr23g0266461, Lalb_Chr23g0268321, Lalb_Chr23g0272171, Lalb_Chr23g0275071, Lalb_Chr23g0275081, Lalb_Chr23g0275751, Lalb_Chr23g0276511, Lalb_Chr23g0276521, Lalb_Chr23g0276561, Lalb_Chr24g0394701, Lalb_Chr24g0395251, Lalb_Chr24g0395481, Lalb_Chr24g0396161,
Lalb_Chr25g0280161, Lalb_Chr25g0282691, Lalb_Chr25g0287081, Lalb_Chr25g0287271

Ethylene (60):
Lalb_Chr01g0018771, Lalb_Chr01g0020021, Lalb_Chr01g0023251, Lalb_Chr02g0150591, Lalb_Chr02g0155131, Lalb_Chr02g0156561, Lalb_Chr03g0032421, Lalb_Chr03g0033751, Lalb_Chr03g0037051, Lalb_Chr04g0249691, Lalb_Chr04g0257581, Lalb_Chr04g0259871, Lalb_Chr04g0264141, Lalb_Chr05g0212601, Lalb_Chr05g0223561, Lalb_Chr05g0224501, Lalb_Chr06g0173371, Lalb_Chr07g0179011, Lalb_Chr07g0191221, Lalb_Chr07g0193951, Lalb_Chr08g0241131, Lalb_Chr08g0244081, Lalb_Chr09g0322081, Lalb_Chr09g0323761, Lalb_Chr09g0331811,
Lalb_Chr10g0096681, Lalb_Chr10g0103511, Lalb_Chr10g0105591, Lalb_Chr10g0105921, Lalb_Chr11g0063741, Lalb_Chr13g0291411, Lalb_Chr13g0301801, Lalb_Chr14g0367701, Lalb_Chr14g0372281, Lalb_Chr14g0375291, Lalb_Chr15g0079331, Lalb_Chr15g0087841, Lalb_Chr16g0390271, Lalb_Chr16g0390921, Lalb_Chr17g0345261, Lalb_Chr17g0347281, Lalb_Chr17g0347541, Lalb_Chr18g0044061, Lalb_Chr18g0056831, Lalb_Chr19g0131841, Lalb_Chr19g0132691, Lalb_Chr19g0138241, Lalb_Chr20g0110201, Lalb_Chr20g0110211, Lalb_Chr20g0119141,
Lalb_Chr21g0309341, Lalb_Chr22g0352271, Lalb_Chr22g0355491, Lalb_Chr22g0357381, Lalb_Chr22g0361481, Lalb_Chr23g0268531, Lalb_Chr24g0393891, Lalb_Chr24g0396951, Lalb_Chr25g0288691, Lalb_Chr25g0289091

Gibberellin (63):
Lalb_Chr01g0011861, Lalb_Chr01g0015561, Lalb_Chr02g0142801, Lalb_Chr02g0142991, Lalb_Chr02g0146941, Lalb_Chr02g0148491, Lalb_Chr02g0155421, Lalb_Chr02g0157781, Lalb_Chr03g0031441, Lalb_Chr03g0034161, Lalb_Chr04g0247341, Lalb_Chr04g0247541, Lalb_Chr04g0252591, Lalb_Chr04g0253611, Lalb_Chr06g0160851, Lalb_Chr06g0163261, Lalb_Chr06g0167031, Lalb_Chr06g0174521, Lalb_Chr06g0174531, Lalb_Chr07g0178661, Lalb_Chr07g0181891, Lalb_Chr07g0187691, Lalb_Chr08g0238211, Lalb_Chr08g0239331, Lalb_Chr10g0099961,
Lalb_Chr10g0101451, Lalb_Chr10g0102921, Lalb_Chr10g0104431, Lalb_Chr10g0107171, Lalb_Chr11g0062751, Lalb_Chr11g0066251, Lalb_Chr11g0067601, Lalb_Chr12g0203071, Lalb_Chr12g0203081, Lalb_Chr12g0208711, Lalb_Chr13g0293811, Lalb_Chr13g0296651, Lalb_Chr13g0296671, Lalb_Chr13g0298721, Lalb_Chr15g0081771, Lalb_Chr15g0086821, Lalb_Chr15g0088971, Lalb_Chr15g0089061, Lalb_Chr17g0340101, Lalb_Chr17g0340131, Lalb_Chr18g0045361, Lalb_Chr18g0053431, Lalb_Chr18g0055431, Lalb_Chr18g0058291, Lalb_Chr18g0058301,
Lalb_Chr19g0133601, Lalb_Chr20g0107791, Lalb_Chr20g0107801, Lalb_Chr20g0108961, Lalb_Chr20g0120241, Lalb_Chr21g0306671, Lalb_Chr21g0310811, Lalb_Chr22g0351111, Lalb_Chr24g0392801, Lalb_Chr24g0395691, Lalb_Chr24g0402291, Lalb_Chr25g0285421, Lalb_Chr25g0288821

Jasmonic acid (56):
Lalb_Chr13g0294191, Lalb_Chr09g0334961, Lalb_Chr08g0245751, Lalb_Chr19g0126941, Lalb_Chr16g0386611, Lalb_Chr03g0033611, Lalb_Chr05g0214211, Lalb_Chr15g0084311, Lalb_Chr18g0044941, Lalb_Chr12g0200271, Lalb_Chr04g0261111, Lalb_Chr04g0263571, Lalb_Chr10g0100271, Lalb_Chr10g0105021, Lalb_Chr10g0101351, Lalb_Chr03g0025931, Lalb_Chr01g0003271, Lalb_Chr03g0027991, Lalb_Chr01g0008371, Lalb_Chr09g0329981, Lalb_Chr10g0100341, Lalb_Chr14g0368961, Lalb_Chr17g0339681, Lalb_Chr13g0299481, Lalb_Chr19g0126951,
Lalb_Chr07g0190611, Lalb_Chr05g0214351, Lalb_Chr05g0214331, Lalb_Chr08g0232721, Lalb_Chr23g0266751, Lalb_Chr07g0181301, Lalb_Chr07g0181131, Lalb_Chr03g0026191, Lalb_Chr19g0136651, Lalb_Chr25g0281531, Lalb_Chr11g0062581, Lalb_Chr02g0158321, Lalb_Chr04g0261631, Lalb_Chr04g0253721, Lalb_Chr10g0099791, Lalb_Chr05g0221141, Lalb_Chr13g0299341, Lalb_Chr10g0092261, Lalb_Chr10g0100281, Lalb_Chr23g0276321, Lalb_Chr17g0346591, Lalb_Chr17g0342351, Lalb_Chr22g0360401, Lalb_Chr06g0174691, Lalb_Chr17g0336501,
Lalb_Chr11g0074131, Lalb_Chr01g0023871, Lalb_Chr03g0040401, Lalb_Chr25g0288521, Lalb_Chr10g0095371, Lalb_Chr14g0369431

Salicylic acid (6):
Lalb_Chr13g0295591, Lalb_Chr19g0138911, Lalb_Chr01g0002211, Lalb_Chr18g0057771, Lalb_Chr07g0192981, Lalb_Chr17g0348171

Strigolactone (27):
Lalb_Chr01g0010701, Lalb_Chr01g0019951, Lalb_Chr02g0150991, Lalb_Chr02g0154571, Lalb_Chr03g0029931, Lalb_Chr03g0040081, Lalb_Chr03g0040091, Lalb_Chr07g0180151, Lalb_Chr07g0180691, Lalb_Chr08g0231951, Lalb_Chr08g0243061, Lalb_Chr11g0075001, Lalb_Chr12g0199121, Lalb_Chr12g0199651, Lalb_Chr13g0299891, Lalb_Chr13g0300461, Lalb_Chr14g0368241, Lalb_Chr14g0371341, Lalb_Chr15g0083581, Lalb_Chr16g0380621, Lalb_Chr17g0345121, Lalb_Chr18g0050971, Lalb_Chr21g0306321, Lalb_Chr21g0312851, Lalb_Chr22g0355641,
Lalb_Chr22g0356941, Lalb_Chr23g0267821

MapMan bin: Phytohormone action
Identifier: 11
Child terms with annotated genes: Phytohormone action > abscisic acid (71); Phytohormone action > signalling peptides (317); Phytohormone action > auxin (137); Phytohormone action > brassinosteroid (69); Phytohormone action > cytokinin (104); Phytohormone action > ethylene (60); Phytohormone action > gibberellin (63); Phytohormone action > jasmonic acid (56); Phytohormone action > salicylic acid (6); Phytohormone action > strigolactone (27)
